Peptide metabolism in Staphylococcus xylosus ERR2221122
Subsystem of AGORA2 Staphylococcus xylosus ERR2221122, a genome-scale metabolic model of Staphylococcus xylosus ERR2221122, version 2.01. It holds 18 reactions and 3 genes.

reaction | equation | compartment | EC | gene rule | PMID
ALAASP1c: Hydrolysis of L-alanyl-L-aspartate | L-alanyl-L-aspartate + H2O <=> L-alanine + L-aspartate | cytosol | 3.4.11.23 | ERR2221122.contigs.RAST.CDS.578 or ERR2221122.contigs.RAST.CDS.1902 or ERR2221122.contigs.RAST.CDS.222 | -
ALAGLN1c: Hydrolysis of L-alanyl-L-glutamine | L-alanyl-L-glutamine + H2O <=> L-alanine + L-glutamine | cytosol | 3.4.11.23 | ERR2221122.contigs.RAST.CDS.578 or ERR2221122.contigs.RAST.CDS.1902 or ERR2221122.contigs.RAST.CDS.222 | -
ALAGLU1c: Hydrolysis of L-alanyl-L-glutamate | L-alanyl-L-glutamate + H2O <=> L-alanine + L-glutamate | cytosol | 3.4.11.23 | ERR2221122.contigs.RAST.CDS.578 or ERR2221122.contigs.RAST.CDS.1902 or ERR2221122.contigs.RAST.CDS.222 | -
ALAGLY1c: Hydrolysis of L-alanylglycine | L-alanylglycine + H2O <=> L-alanine + Glycine | cytosol | 3.4.11.23 | ERR2221122.contigs.RAST.CDS.578 or ERR2221122.contigs.RAST.CDS.1902 or ERR2221122.contigs.RAST.CDS.222 | -
ALAHIS1c: Hydrolysis of L-alanyl-L-histidine | L-alanyl-L-histidine + H2O <=> L-alanine + L-histidine | cytosol | 3.4.11.23 | ERR2221122.contigs.RAST.CDS.578 or ERR2221122.contigs.RAST.CDS.1902 or ERR2221122.contigs.RAST.CDS.222 | -
ALALEU1c: Hydrolysis of L-alanyl-L-leucine | L-alanyl-L-leucine + H2O <=> L-alanine + L-leucine | cytosol | 3.4.11.23 | ERR2221122.contigs.RAST.CDS.578 or ERR2221122.contigs.RAST.CDS.1902 or ERR2221122.contigs.RAST.CDS.222 | -
ALATHR1c: Hydrolysis of L-alanyl-L-threonine | L-alanyl-L-threonine + H2O <=> L-alanine + L-threonine | cytosol | 3.4.11.23 | ERR2221122.contigs.RAST.CDS.578 or ERR2221122.contigs.RAST.CDS.1902 or ERR2221122.contigs.RAST.CDS.222 | -
METALA1c: Hydrolysis of L-methionyl-L-alanine | H2O + L-methionyl-L-alanine <=> L-alanine + L-methionine | cytosol | 3.4.11.23 | ERR2221122.contigs.RAST.CDS.578 or ERR2221122.contigs.RAST.CDS.1902 or ERR2221122.contigs.RAST.CDS.222 | -
GLYMET1c: Hydrolysis of Glycyl-L-methionine | Glycyl-L-methionine + H2O <=> Glycine + L-methionine | cytosol | 3.4.11.23 | ERR2221122.contigs.RAST.CDS.578 or ERR2221122.contigs.RAST.CDS.1902 or ERR2221122.contigs.RAST.CDS.222 | -
GLYASN1c: Hydrolysis of Glycyl-L-asparagine | Glycyl-L-asparagine + H2O <=> L-asparagine + Glycine | cytosol | 3.4.11.23 | ERR2221122.contigs.RAST.CDS.578 or ERR2221122.contigs.RAST.CDS.1902 or ERR2221122.contigs.RAST.CDS.222 | -
GLYASP1c: Hydrolysis of Glycyl-L-aspartate | Glycyl-L-aspartate + H2O <=> L-aspartate + Glycine | cytosol | 3.4.11.23 | ERR2221122.contigs.RAST.CDS.578 or ERR2221122.contigs.RAST.CDS.1902 or ERR2221122.contigs.RAST.CDS.222 | -
GLYGLN1c: Hydrolysis of Glycyl-L-glutamine | Glycyl-L-glutamine + H2O <=> L-glutamine + Glycine | cytosol | 3.4.11.23 | ERR2221122.contigs.RAST.CDS.578 or ERR2221122.contigs.RAST.CDS.1902 or ERR2221122.contigs.RAST.CDS.222 | -
GLYGLU1c: Hydrolysis of Glycyl-L-glutamate | Glycyl-L-glutamate + H2O <=> L-glutamate + Glycine | cytosol | 3.4.11.23 | ERR2221122.contigs.RAST.CDS.578 or ERR2221122.contigs.RAST.CDS.1902 or ERR2221122.contigs.RAST.CDS.222 | -
GLYLEUHYDROc: Hydrolysis of Glycylleucine | Glycylleucine + H2O <=> Glycine + L-leucine | cytosol | 3.4.11.2 | ERR2221122.contigs.RAST.CDS.578 or ERR2221122.contigs.RAST.CDS.1902 or ERR2221122.contigs.RAST.CDS.222 | -
GLYPHEHYc: Hydrolysis of Glycylphenylalanine | Glycylphenylalanine + H2O <=> Glycine + L-phenylalanine | cytosol | 3.4.11.2 | ERR2221122.contigs.RAST.CDS.578 or ERR2221122.contigs.RAST.CDS.1902 or ERR2221122.contigs.RAST.CDS.222 | -
GLYPROPRO1c: Hydrolysis of Prolylglycine | Glycylproline + H2O <=> Glycine + L-proline | cytosol | 3.4.13.18 | ERR2221122.contigs.RAST.CDS.578 or ERR2221122.contigs.RAST.CDS.1902 or ERR2221122.contigs.RAST.CDS.222 | -
GLYTYR1c: Hydrolysis of Glycyl-L-tyrosine | Glycyl-L-tyrosine + H2O <=> Glycine + L-tyrosine | cytosol | 3.4.11.23 | ERR2221122.contigs.RAST.CDS.578 or ERR2221122.contigs.RAST.CDS.1902 or ERR2221122.contigs.RAST.CDS.222 | -
AMPTASEGC: Gly-Cys aminopeptidase | Gly-Cys + H2O => L-cysteine + Glycine | cytosol | - | ERR2221122.contigs.RAST.CDS.578 or ERR2221122.contigs.RAST.CDS.1902 or ERR2221122.contigs.RAST.CDS.222 | -